# Nutrient uptake > phosphorus assimilation > phosphate uptake

Organism: Zea mays
Source: MapMan bin assignment (MapMan store resource 537)

Nutrient uptake > phosphorus assimilation > phosphate uptake > phosphate transporter (PHT1) (12):
LOC103641502, LOC103646747, pht1, pht10, pht11, pht12, pht13, pht2, pht3, pht6, pht7, pht9

Nutrient uptake > phosphorus assimilation > phosphate uptake > phosphate transporter (PHO1) (4):
LOC100382148, LOC103627883, LOC103630022, LOC103654129

Nutrient uptake > phosphorus assimilation > phosphate uptake > phosphate transporter trafficking factor (PHF1) (2):
- LOC100281812 (uncharacterized LOC100281812)
- LOC100382688 (uncharacterized LOC100382688)

Identifier: 25.3.2
Parent bin: Nutrient uptake > phosphorus assimilation
Child terms with annotated genes: Nutrient uptake > phosphorus assimilation > phosphate uptake > phosphate transporter (PHT1) (12); Nutrient uptake > phosphorus assimilation > phosphate uptake > phosphate transporter (PHO1) (4); Nutrient uptake > phosphorus assimilation > phosphate uptake > phosphate transporter trafficking factor (PHF1) (2)
